Pathway: Glycolysis / Gluconeogenesis - Frondihabitans sp. PAMC 28766
KEGG pathway frp00010
Organism: Frondihabitans sp. PAMC 28766 (Prokaryotes > Bacteria > Actinomycetota > Frondihabitans)
Projected from a reference pathway through KEGG orthologs, so not all of it need apply to this organism.
Class: Metabolism > Carbohydrate metabolism

## Glycolysis (Embden-Meyerhof pathway), glucose => pyruvate (module M00001, complete in this genome)
1) alpha-D-Glucose => alpha-D-Glucose 6-phosphate. ATP + alpha-D-Glucose <=> ADP + alpha-D-Glucose 6-phosphate (R01786, EC 2.7.1.2). Catalysed by glucokinase: AX769_06910; glucokinase: AX769_11880, AX769_06495, AX769_17595, AX769_08390, AX769_09250. Alternatively: Polyphosphate + alpha-D-Glucose <=> Polyphosphate + alpha-D-Glucose 6-phosphate (R02189, EC 2.7.1.63). Catalysed by polyphosphate glucokinase: AX769_13485.
2) alpha-D-Glucose 6-phosphate <=> D-Fructose 6-phosphate (R13199, EC 5.3.1.9). Catalysed by glucose-6-phosphate isomerase: AX769_03290, AX769_12735.
3) D-Fructose 6-phosphate => D-Fructose 1,6-bisphosphate. ATP + D-Fructose 6-phosphate <=> ADP + D-Fructose 1,6-bisphosphate (R00756, EC 2.7.1.11). Catalysed by ATP-dependent phosphofructokinase / diphosphate-dependent phosphofructokinase: AX769_04690.
4) D-Fructose 1,6-bisphosphate <=> Glycerone phosphate + D-Glyceraldehyde 3-phosphate (R01068, EC 4.1.2.13). Catalysed by fructose-bisphosphate aldolase, class II: AX769_12495, AX769_08825, AX769_17610.
5) Glycerone phosphate <=> D-Glyceraldehyde 3-phosphate. D-Glyceraldehyde 3-phosphate <=> Glycerone phosphate (R01015, EC 5.3.1.1). Catalysed by triosephosphate isomerase (TIM): AX769_07125.
6) D-Glyceraldehyde 3-phosphate <=> 3-Phospho-D-glyceroyl phosphate. D-Glyceraldehyde 3-phosphate + Orthophosphate + NAD+ <=> 3-Phospho-D-glyceroyl phosphate + NADH + H+ (R01061, EC 1.2.1.12). Catalysed by glyceraldehyde 3-phosphate dehydrogenase (phosphorylating): AX769_12775, AX769_04385.
7) 3-Phospho-D-glyceroyl phosphate <=> 3-Phospho-D-glycerate. ATP + 3-Phospho-D-glycerate <=> ADP + 3-Phospho-D-glyceroyl phosphate (R01512, EC 2.7.2.3). Catalysed by phosphoglycerate kinase: pgk (AX769_12770).
8) 3-Phospho-D-glycerate <=> 2-Phospho-D-glycerate. 2-Phospho-D-glycerate <=> 3-Phospho-D-glycerate (R01518, EC 5.4.2.11). Catalysed by 2,3-bisphosphoglycerate-dependent phosphoglycerate mutase: AX769_06795.
9) 2-Phospho-D-glycerate <=> Phosphoenolpyruvate. 2-Phospho-D-glycerate <=> Phosphoenolpyruvate + H2O (R00658, EC 4.2.1.11). Catalysed by enolase 1/2/3: eno (AX769_08670).
10) Phosphoenolpyruvate => Pyruvate. ATP + Pyruvate <=> ADP + Phosphoenolpyruvate (R00200, EC 2.7.1.40). Catalysed by pyruvate kinase: AX769_12865.

## Gluconeogenesis, oxaloacetate => fructose-6P (module M00003, complete in this genome)
1) Oxaloacetate => Phosphoenolpyruvate. GTP + Oxaloacetate <=> GDP + Phosphoenolpyruvate + CO2 (R00431, EC 4.1.1.32). Catalysed by phosphoenolpyruvate carboxykinase (GTP): AX769_07315. Alternatively: ITP + Oxaloacetate <=> IDP + Phosphoenolpyruvate + CO2 (R00726, EC 4.1.1.32). Catalysed by phosphoenolpyruvate carboxykinase (GTP): AX769_07315.
2) Phosphoenolpyruvate <=> 2-Phospho-D-glycerate. Reaction R00658 (eno), as in step 9 of module M00001.
3) 2-Phospho-D-glycerate <=> 3-Phospho-D-glycerate. Reaction R01518 (AX769_06795), as in step 8 of module M00001.
4) 3-Phospho-D-glycerate <=> 3-Phospho-D-glyceroyl phosphate. Reaction R01512 (pgk), as in step 7 of module M00001.
5) 3-Phospho-D-glyceroyl phosphate <=> D-Glyceraldehyde 3-phosphate. Reaction R01061 (AX769_12775, AX769_04385), as in step 6 of module M00001.
6) D-Glyceraldehyde 3-phosphate <=> Glycerone phosphate. Reaction R01015 (AX769_07125), as in step 5 of module M00001.
7) Glycerone phosphate + D-Glyceraldehyde 3-phosphate <=> D-Fructose 1,6-bisphosphate. Reaction R01068 (AX769_12495, AX769_08825, AX769_17610), as in step 4 of module M00001.
8) D-Fructose 1,6-bisphosphate => D-Fructose 6-phosphate. D-Fructose 1,6-bisphosphate + H2O <=> D-Fructose 6-phosphate + Orthophosphate (R00762, EC 3.1.3.11). Catalysed by fructose-1,6-bisphosphatase II: glpX (AX769_07320), glpX (AX769_08840).

## Pyruvate oxidation, pyruvate => acetyl-CoA (module M00307, complete in this genome)
1) Pyruvate + Thiamin diphosphate => 2-(alpha-Hydroxyethyl)thiamine diphosphate. Pyruvate + Thiamin diphosphate <=> 2-(alpha-Hydroxyethyl)thiamine diphosphate + CO2 (R00014, EC 1.2.4.1). Catalysed by pyruvate dehydrogenase E1 component: AX769_13720.
2) 2-(alpha-Hydroxyethyl)thiamine diphosphate + Enzyme N6-(lipoyl)lysine <=> [Dihydrolipoyllysine-residue acetyltransferase] S-acetyldihydrolipoyllysine + Thiamin diphosphate (R03270, EC 1.2.4.1). Catalysed by pyruvate dehydrogenase E1 component: AX769_13720.
3) [Dihydrolipoyllysine-residue acetyltransferase] S-acetyldihydrolipoyllysine <=> Acetyl-CoA + Enzyme N6-(dihydrolipoyl)lysine. Acetyl-CoA + Enzyme N6-(dihydrolipoyl)lysine <=> CoA + [Dihydrolipoyllysine-residue acetyltransferase] S-acetyldihydrolipoyllysine (R02569, EC 2.3.1.12). Catalysed by pyruvate dehydrogenase E2 component (dihydrolipoyllysine-residue acetyltransferase): AX769_13415.
  Alternative to steps 1-3: Pyruvate => Acetyl-CoA. Pyruvate + CoA + NAD+ <=> Acetyl-CoA + CO2 + NADH + H+ (R00209, EC 1.2.1.104). Catalysed by pyruvate dehydrogenase E1 component: AX769_13720; dihydrolipoyl dehydrogenase: AX769_13410; pyruvate dehydrogenase E2 component (dihydrolipoyllysine-residue acetyltransferase): AX769_13415.
4) Enzyme N6-(dihydrolipoyl)lysine <=> Enzyme N6-(lipoyl)lysine. Enzyme N6-(dihydrolipoyl)lysine + NAD+ <=> Enzyme N6-(lipoyl)lysine + NADH + H+ (R07618, EC 1.8.1.4). Catalysed by dihydrolipoyl dehydrogenase: AX769_13410.

## Further reactions
  alpha-D-Glucose <=> beta-D-Glucose (R01602, EC 5.1.3.3). Catalysed by aldose 1-epimerase: AX769_21080, AX769_21185.
  beta-D-Glucose => beta-D-Glucose 6-phosphate. ATP + beta-D-Glucose <=> ADP + beta-D-Glucose 6-phosphate (R01600, EC 2.7.1.2). Catalysed by glucokinase: AX769_06910; glucokinase: AX769_11880, AX769_06495, AX769_17595, AX769_08390, AX769_09250.
  beta-D-Glucose => beta-D-Glucose 6-phosphate. Polyphosphate + beta-D-Glucose <=> Polyphosphate + beta-D-Glucose 6-phosphate (R02187, EC 2.7.1.63). Catalysed by polyphosphate glucokinase: AX769_13485.
  alpha-D-Glucose 6-phosphate <=> beta-D-Glucose 6-phosphate (R02739, EC 5.3.1.9). Catalysed by glucose-6-phosphate isomerase: AX769_03290, AX769_12735.
  alpha-D-Glucose 6-phosphate <=> beta-D-Fructose 6-phosphate (R02740, EC 5.3.1.9). Catalysed by glucose-6-phosphate isomerase: AX769_03290, AX769_12735.
  D-Fructose 6-phosphate <=> D-Fructose 1,6-bisphosphate. Diphosphate + D-Fructose 6-phosphate <=> Orthophosphate + D-Fructose 1,6-bisphosphate (R00764, EC 2.7.1.90). Catalysed by ATP-dependent phosphofructokinase / diphosphate-dependent phosphofructokinase: AX769_04690.
  Acetate => Acetyl-CoA. ATP + Acetate + CoA <=> AMP + Diphosphate + Acetyl-CoA (R00235, EC 6.2.1.1). Catalysed by acetyl-CoA synthetase: AX769_18525.
  Acetaldehyde <=> Acetate. Acetaldehyde + NAD+ + H2O <=> Acetate + NADH + H+ (R00710, EC 1.2.1.3). Catalysed by aldehyde dehydrogenase (NAD+): AX769_00265.
  Acetaldehyde <=> Acetate. Acetaldehyde + NADP+ + H2O <=> Acetate + NADPH + H+ (R00711, EC 1.2.1.-). Catalysed by aldehyde dehydrogenase: AX769_14405.
  Ethanol <=> Acetaldehyde. Ethanol + NADP+ <=> Acetaldehyde + NADPH + H+ (R00746, EC 1.1.1.2). Catalysed by alcohol dehydrogenase (NADP+): AX769_17470; alcohol dehydrogenase (NADP+): AX769_16685.
  Ethanol <=> Acetaldehyde. Ethanol + NAD+ <=> Acetaldehyde + NADH + H+ (R00754, EC 1.1.1.1). Catalysed by alcohol dehydrogenase, propanol-preferring: AX769_00595, AX769_13685, AX769_20675, AX769_21400, AX769_21430.
  D-Glucose 1-phosphate <=> alpha-D-Glucose 6-phosphate (R00959, EC 5.4.2.2). Catalysed by phosphoglucomutase: AX769_01555.
  Salicin 6-phosphate => beta-D-Glucose 6-phosphate. Salicin 6-phosphate + H2O <=> Salicyl alcohol + beta-D-Glucose 6-phosphate (R05134, EC 3.2.1.86). Catalysed by 6-phospho-beta-glucosidase: AX769_06595.
  Arbutin 6-phosphate => beta-D-Glucose 6-phosphate. Arbutin 6-phosphate + H2O <=> Hydroquinone + beta-D-Glucose 6-phosphate (R05133, EC 3.2.1.86). Catalysed by 6-phospho-beta-glucosidase: AX769_06595.

## Modules complete in this genome
  Glycolysis, core module involving three-carbon compounds (M00002)
  Gluconeogenesis, oxaloacetate => fructose-6P (M00003)
  Glycolysis (Embden-Meyerhof pathway), glucose => pyruvate (M00001)
  Pyruvate oxidation, pyruvate => acetyl-CoA (M00307)
